[NiFe] hydrogenase maturation in Thermomonospora echinospora

Class: Protein modification. Proteins placed by automatic annotation (unreviewed entries).

Member. Genes: SAMN04489712_10916 (A0A1H6C7N5)
  C-terminal L-cysteinyl-[HypE protein] + carbamoyl phosphate + ATP + H2O = C-terminal S-carboxamide-L-cysteinyl-[HypE protein] + AMP + phosphate + diphosphate + H(+) [RHEA:55636]
